One subsystem of EMBL GEMs Deinococcus radiodurans R1, a genome-scale metabolic model of Deinococcus radiodurans R1: 12 reactions and 15 genes.
The model file names no subsystems; reactions are grouped by the subsystem or pathway that their identifiers have in BiGG, VMH, KEGG or MetaCyc, so a group may be only a fragment of its pathway.

- 1-(5-Phosphoribosyl)-5-[(5-phosphoribosylamino)methylideneamino]imidazole-4-carboxamide <-> 5-[(5-phospho-1-deoxyribulos-1-ylamino)methylideneamino]-1-(5-phosphoribosyl)imidazole-4-carboxamide in the cytosol. 1-(5-phosphoribosyl)-5-[(5-phosphoribosylamino)methylideneamino)imidazole-4-carboxamide isomerase (EC 5.3.1.16), encoded by NP_296215.1.
- L-Glutamine + 5-[(5-phospho-1-deoxyribulos-1-ylamino)methylideneamino]-1-(5-phosphoribosyl)imidazole-4-carboxamide -> 5-Amino-1-(5-Phospho-D-ribosyl)imidazole-4-carboxamide + D-erythro-1-(Imidazol-4-yl)glycerol 3-phosphate + L-Glutamate + H+ in the cytosol. Imidazole-glycerol-3-phosphate synthase (EC 4.1.3.-), encoded by NP_294149.1 or NP_294455.1 or (NP_294149.1 and NP_294455.1).
- D-erythro-1-(Imidazol-4-yl)glycerol 3-phosphate -> H2O + 3-(Imidazol-4-yl)-2-oxopropyl phosphate in the cytosol. Imidazoleglycerol-phosphate dehydratase (EC 4.2.1.19), encoded by NP_294147.1.
- L-Glutamate + 3-(Imidazol-4-yl)-2-oxopropyl phosphate -> 2-Oxoglutarate + L-Histidinol phosphate in the cytosol. Histidinol-phosphate transaminase (EC 2.6.1.9), encoded by NP_051554.1 or NP_296181.1.
- H2O + L-Histidinol phosphate -> L-Histidinol + Phosphate in the cytosol. Histidinol-phosphatase (EC 3.1.3.15), encoded by NP_294147.1 or NP_294193.1 or NP_295426.1.
- H2O + L-Histidinol + 2 Nicotinamide adenine dinucleotide -> 3 H+ + L-Histidine + 2 Nicotinamide adenine dinucleotide - reduced in the cytosol. Histidinol dehydrogenase (EC 1.1.1.23), encoded by NP_295863.1.
- L-Histidine -> Ammonium + Urocanate in the cytosol. Histidase r (EC 4.3.1.3), encoded by NP_285471.1.
- H2O + Urocanate -> 4-Imidazolone-5-propanoate in the cytosol. Urocanase (EC 4.2.1.49), encoded by NP_285475.1.
- H2O + 4-Imidazolone-5-propanoate -> H+ + N-Formimidoyl-L-glutamate in the cytosol. Imidazolonepropionase (EC 3.5.2.7), encoded by NP_285472.1.
- ATP + Alpha-D-Ribose 5-phosphate <-> AMP + H+ + 5-Phospho-alpha-D-ribose 1-diphosphate in the cytosol. Phosphoribosylpyrophosphate synthetase (EC 2.7.6.1), encoded by NP_295179.1.
- ATP + 5-Phospho-alpha-D-ribose 1-diphosphate -> Diphosphate + 1-(5-Phosphoribosyl)-ATP in the cytosol. ATP phosphoribosyltransferase (EC 2.4.2.17), encoded by NP_295168.1.
- H2O + 1-(5-Phosphoribosyl)-ATP -> H+ + Diphosphate + 1-(5-Phosphoribosyl)-AMP in the cytosol. Phosphoribosyl-ATP pyrophosphatase (EC 3.6.1.31), encoded by NP_294456.1.

Genes: NP_295168.1, NP_285471.1, NP_295863.1, NP_294147.1, NP_294193.1, NP_295426.1, NP_051554.1, NP_296181.1, NP_294149.1, NP_294455.1, NP_285472.1, NP_294456.1, NP_296215.1, NP_295179.1, NP_285475.1

Subsystem: Histidine metabolism